Organism: Celeribacter baekdonensis B30. Proteins placed by automatic annotation (unreviewed entries).

Member: fructose-bisphosphate aldolase (EC 4.1.2.13). Genes: B30_13464 (K2JYW9)
  beta-D-fructose 1,6-bisphosphate = D-glyceraldehyde 3-phosphate + dihydroxyacetone phosphate [RHEA:14729]

Pathway: Calvin cycle (carbohydrate biosynthesis) in Celeribacter baekdonensis B30.
